MapMan bin: Cell cycle organisation > mitosis and meiosis > meiotic recombination > meiotic crossover > class I interference-sensitive crossover pathway > DNA helicase (RCK/MER3)
Species: Spirodela polyrhiza
Database: MapMan bin assignment (PLAZA 5.0)
Identifier: 13.3.5.5.1.1
Parent bin: Cell cycle organisation > mitosis and meiosis > meiotic recombination > meiotic crossover > class I interference-sensitive crossover pathway

Genes assigned to this bin (1):
- Spipo14G0035900
